Organism: Rhizobium metallidurans. Proteins placed by automatic annotation (unreviewed entries).

Member: molybdopterin synthase (EC 2.8.1.12). Genes: GGQ67_001522 (A0A7W6CMU7)
  2 [molybdopterin-synthase sulfur-carrier protein]-C-terminal-Gly-aminoethanethioate + cyclic pyranopterin phosphate + H2O = molybdopterin + 2 [molybdopterin-synthase sulfur-carrier protein]-C-terminal Gly-Gly + 2 H(+) [RHEA:26333]
Member: molybdopterin molybdotransferase (EC 2.10.1.1). Genes: GGQ67_003534 (A0A7W6CY53), GGQ67_002263 (A0A7W6GB23)
  adenylyl-molybdopterin + molybdate = Mo-molybdopterin + AMP + H(+) [RHEA:35047]
Member: GTP 3',8-cyclase (EC 4.1.99.22). Genes: moaA (GGQ67_000796, A0A7W6CVI6)
  GTP + AH2 + S-adenosyl-L-methionine = (8S)-3',8-cyclo-7,8-dihydroguanosine 5'-triphosphate + 5'-deoxyadenosine + L-methionine + A + H(+) [RHEA:49576]
Member: cyclic pyranopterin monophosphate synthase (EC 4.6.1.17). Genes: moaC (GGQ67_002264, A0A7W6CP36)
  (8S)-3',8-cyclo-7,8-dihydroguanosine 5'-triphosphate = cyclic pyranopterin phosphate + diphosphate [RHEA:49580]
Other members. Genes: GGQ67_004134 (A0A7W6GCT3)

Pathway: molybdopterin biosynthesis (cofactor biosynthesis) in Rhizobium metallidurans.
